Valine, leucine and isoleucine degradation in Lelliottia amnigena
Subsystem of Lelliottia_amnigena_S22_bc22_testmultiplegenomes (TheMEMOLab/SalmonMicrobialGenomeAtlas_SMGA), a genome-scale metabolic model of Lelliottia amnigena. It holds 7 reactions and 6 genes.
The model file names no subsystems; reactions are grouped by the subsystem or pathway that their identifiers have in BiGG, VMH, KEGG or MetaCyc, so a group may be only a fragment of its pathway.

1. acetyl CoA propanoyl CoA 2 C acetyltransferase (R_rxn00676), EC 2.3.1.16, 2.3.1.9
   Acetyl-CoA + Propanoyl-CoA <=> Coenzyme A + 2-Methyl-3-acetoacetyl-CoA  (cytosol)
   Genes: Lelliottia_amnigena_S22_bc22__testmultiplegenomes.RAST.CDS.2595 or Lelliottia_amnigena_S22_bc22__testmultiplegenomes.RAST.CDS.3830 or Lelliottia_amnigena_S22_bc22__testmultiplegenomes.RAST.CDS.3829

2. 2S 3S 3 hydroxy 2 methylbutanoyl CoA NAD plus oxidoreductase (R_rxn02933), EC 1.1.1.178, 1.1.1.35
   Nicotinamide adenine dinucleotide + (S)-3-Hydroxy-2-methylbutyryl-CoA <=> H+ + Nicotinamide adenine dinucleotide - reduced + 2-Methyl-3-acetoacetyl-CoA  (cytosol)
   Genes: Lelliottia_amnigena_S22_bc22__testmultiplegenomes.RAST.CDS.3831 or Lelliottia_amnigena_S22_bc22__testmultiplegenomes.RAST.CDS.2596

3. L Leucine 2 oxoglutarate aminotransferase (R_rxn00806), EC 2.6.1.42, 2.6.1.6, 2.6.1.67
   2-Oxoglutarate + L-Leucine <=> L-Glutamate + 4-Methyl-2-oxopentanoate  (cytosol)
   Genes: Lelliottia_amnigena_S22_bc22__testmultiplegenomes.RAST.CDS.2526

4. L Valine 2 oxoglutarate aminotransferase (R_rxn00903), EC 2.6.1.42, 2.6.1.6
   2-Oxoglutarate + L-Valine <=> L-Glutamate + 3-Methyl-2-oxobutanoate  (cytosol)
   Genes: Lelliottia_amnigena_S22_bc22__testmultiplegenomes.RAST.CDS.2526

5. L Isoleucine 2 oxoglutarate aminotransferase (R_rxn01575), EC 2.6.1.42
   2-Oxoglutarate + L-Isoleucine <=> L-Glutamate + (S)-3-Methyl-2-oxopentanoate  (cytosol)
   Genes: Lelliottia_amnigena_S22_bc22__testmultiplegenomes.RAST.CDS.2526

6. 2S 3S 3 Hydroxy 2 methylbutanoyl CoA hydro liase (R_rxn02934), EC 4.2.1.17
   (S)-3-Hydroxy-2-methylbutyryl-CoA <=> H2O + Trans-2-Methylbut-2-enoyl-CoA  (cytosol)
   Genes: Lelliottia_amnigena_S22_bc22__testmultiplegenomes.RAST.CDS.2596 or Lelliottia_amnigena_S22_bc22__testmultiplegenomes.RAST.CDS.3831

7. S 3 Hydroxyisobutyryl CoA hydro lyase (R_rxn02949), EC 4.2.1.17
   H2O + 2-Methylprop-2-enoyl-CoA <=> (S)-3-Hydroxyisobutyryl-CoA  (cytosol)
   Genes: Lelliottia_amnigena_S22_bc22__testmultiplegenomes.RAST.CDS.2596 or Lelliottia_amnigena_S22_bc22__testmultiplegenomes.RAST.CDS.3831